MapMan bin: RNA biosynthesis > RNA polymerase II-dependent transcription > transcription initiation > basal transcription factor (TFIIb)
Species: Oryza sativa ssp. indica
Database: MapMan bin assignment (PLAZA 5.0)
Identifier: 15.3.3.2
Parent bin: RNA biosynthesis > RNA polymerase II-dependent transcription > transcription initiation

Genes assigned to this bin (1):
- OsR498G0917858300.01
